A KEGG organism pathway
Organism: Eupeodes corollae (Eukaryotes > Animals > Insects > Diptera)
Projected from a reference pathway through KEGG orthologs, so not all of it need apply to this organism.

## Genes
RpII140 (129953987): DNA-directed RNA polymerase II subunit RPB2 [K03010; EC 2.7.7.6]
129941023: DNA-directed RNA polymerase II subunit RPB1-like [K03006; EC 2.7.7.6]
RpII215 (129942442): DNA-directed RNA polymerase II subunit RPB1 [K03006; EC 2.7.7.6]
RpII33 (129945614): DNA-directed RNA polymerase II subunit RPB3 [K03011]
Rpb11 (129952341): DNA-directed RNA polymerase II subunit RPB11 [K03008]
Polr2D (129945736): DNA-directed RNA polymerase II subunit Rpb4 [K03012]
Rpb7 (129940121): DNA-directed RNA polymerase II subunit RPB7 [K03015]
RpII15 (129951281): DNA-directed RNA polymerase II subunit RPB9 [K03017]
Polr2M (129940107): DNA-directed RNA polymerase II subunit GRINL1A [K21987]
RpIII128 (129939495): DNA-directed RNA polymerase III subunit RPC2 [K03021; EC 2.7.7.6]
Polr3A (129944234): DNA-directed RNA polymerase III subunit RPC1 isoform X1 [K03018; EC 2.7.7.6]
l(2)37Cg (129950026): probable DNA-directed RNA polymerases I and III subunit RPAC2 [K03020]
Polr1C (129952389): DNA-directed RNA polymerases I and III subunit RPAC1 [K03027]
Polr3C (129953781): DNA-directed RNA polymerase III subunit RPC3 [K03023]
RpIIIC53 (129940663): DNA-directed RNA polymerase III subunit RPC4 isoform X1 [K03026]
129945248: DNA-directed RNA polymerase III subunit RPC5-like [K14721]
Polr3E (129945369): DNA-directed RNA polymerase III subunit RPC5 [K14721]
Polr3F (129939109): probable DNA-directed RNA polymerase III subunit RPC6 [K03025]
Polr3G (129946488): DNA-directed RNA polymerase III subunit RPC7-like isoform X1 [K03024]
Polr3H (129939543): DNA-directed RNA polymerase III subunit RPC8 [K03022]
Polr3I (129945795): DNA-directed RNA polymerase III subunit RPC9 [K25304]
Polr3K (129951785): DNA-directed RNA polymerase III subunit RPC10 [K03019]
RpI135 (129952760): DNA-directed RNA polymerase I subunit RPA2 [K03002; EC 2.7.7.6]
RpI1 (129938335): DNA-directed RNA polymerase I subunit RPA1 [K02999; EC 2.7.7.6]
RpI12 (129940433): DNA-directed RNA polymerase I subunit RPA12 [K03000]
Polr1F (129950207): DNA-directed RNA polymerase I subunit RPA43 [K03004]
Polr1E (129939330): uncharacterized protein LOC129939330 [K03005]
Rpb5 (129940910): DNA-directed RNA polymerases I, II, and III subunit RPABC1 [K03013]
RpII18 (129944052): DNA-directed RNA polymerases I, II, and III subunit RPABC2 [K03014]
Rpb8 (129939957): DNA-directed RNA polymerases I, II, and III subunit RPABC3 [K03016]
Rpb12 (129941175): DNA-directed RNA polymerases I, II, and III subunit RPABC4 [K03009]
Rpb10 (129941789): DNA-directed RNA polymerases I, II, and III subunit RPABC5 [K03007]

The pathway described above: RNA polymerase - Eupeodes corollae
KEGG pathway ecoe03020
Class: Genetic Information Processing > Transcription
